Two-component system - Pusillibacter faecalis
KEGG pathway pfaa02020
Organism: Pusillibacter faecalis (Prokaryotes > Bacteria > Clostridia > Pusillibacter)
Projected from a reference pathway through KEGG orthologs, so not all of it need apply to this organism.
Class: Environmental Information Processing > Signal transduction

## Interactions and regulation (reference wiring, genes placed by orthology)
Key: -> activation, -| inhibition, => induced expression, =| repressed expression, --- binding, -+- dissociation, ..> indirect effect, -/- lost interaction, ... state change.
Orthophosphate is linked to MM59RIKEN_04280 [phoR] (relation type not given)
MM59RIKEN_04280 [phoR] -> phoB (phosphorylation)
phoB => MM59RIKEN_12830 [ALP]
Potassium cation -> kdpD/MM59RIKEN_16470 [kdpD]
kdpD/MM59RIKEN_16470 [kdpD] -> MM59RIKEN_11570 [kdpE]/MM59RIKEN_16570 [kdpE] (phosphorylation)
MM59RIKEN_11570 [kdpE]/MM59RIKEN_16570 [kdpE] => kdpA; kdpB; kdpC
vicK -> vicR (phosphorylation)
Bacitracin is linked to the complex of MM59RIKEN_21630 [braE] + MM59RIKEN_21620 [braD] (relation type not given)
the complex of cheA + MM59RIKEN_20640 [mcp] + cheW -> MM59RIKEN_20430 [cheY]/MM59RIKEN_20670 [cheY]; cheB; MM59RIKEN_20550 [cheV] (phosphorylation)
cheB -| MM59RIKEN_20640 [mcp] (demethylation)
cheR -> MM59RIKEN_20640 [mcp] (methylation)
MM59RIKEN_16220 [vanSB]/MM59RIKEN_25240 [vanSB]/MM59RIKEN_12780 [vanSC] -> vanR/MM59RIKEN_16210 [vanRB]/MM59RIKEN_25250 [vanRB] (phosphorylation)
vanR/MM59RIKEN_16210 [vanRB]/MM59RIKEN_25250 [vanRB] => MM59RIKEN_24460 [vanX]; MM59RIKEN_12810 [vanT]; vanYG; MM59RIKEN_28990 [vanW]; vanG; vanY/MM59RIKEN_06550 [vanXY]
MM59RIKEN_08930 [yesM] -> MM59RIKEN_08920 [yesN] (phosphorylation)

## Genes
MM59RIKEN_04280: sensor histidine kinase [K07636; EC 2.7.13.3]
phoB (MM59RIKEN_04290): DNA-binding response regulator [K07658]
MM59RIKEN_12830: alkaline phosphatase [K01077; EC 3.1.3.1]
pstS (MM59RIKEN_04350): phosphate ABC transporter substrate-binding protein [K02040]
MM59RIKEN_04650: hypothetical protein [K04771; EC 3.4.21.107]
MM59RIKEN_18660: hypothetical protein [K04771; EC 3.4.21.107]
fliC (MM59RIKEN_21100): B-type flagellin [K02406]
fliA (MM59RIKEN_20500): RNA polymerase sigma factor WhiG [K02405]
motA (MM59RIKEN_20390): motility protein A [K02556]
MM59RIKEN_16470: two-component sensor histidine kinase [K07646; EC 2.7.13.3]
kdpD (MM59RIKEN_16560): sensor protein KdpD [K07646; EC 2.7.13.3]
MM59RIKEN_11570: DNA-binding response regulator [K07667]
MM59RIKEN_16570: DNA-binding response regulator [K07667]
kdpA (MM59RIKEN_16490): potassium-transporting ATPase potassium-binding subunit [K01546]
kdpB (MM59RIKEN_16500): potassium-transporting ATPase ATP-binding subunit [K01547; EC 7.2.2.6]
kdpC (MM59RIKEN_16510): potassium-transporting ATPase KdpC subunit [K01548]
MM59RIKEN_01270: transporter [K07793]
MM59RIKEN_10670: transporter [K07793]
MM59RIKEN_27850: hypothetical protein [K07793]
MM59RIKEN_10650: MFS transporter [K07795]
vicK (MM59RIKEN_02590): PAS domain-containing sensor histidine kinase [K07652; EC 2.7.13.3]
vicR (MM59RIKEN_02580): DNA-binding response regulator [K07668]
dnaA (MM59RIKEN_14610): chromosomal replication initiator protein DnaA [K02313]
MM59RIKEN_21630: hypothetical protein [K19084]
MM59RIKEN_21620: ABC transporter ATP-binding protein [K19083]
MM59RIKEN_16220: two-component sensor histidine kinase [K18345; EC 2.7.13.3]
MM59RIKEN_25240: two-component sensor histidine kinase [K18345; EC 2.7.13.3]
MM59RIKEN_12780: hypothetical protein [K18350; EC 2.7.13.3]
MM59RIKEN_16210: DNA-binding response regulator [K18344]
MM59RIKEN_25250: DNA-binding response regulator [K18344]
vanR (MM59RIKEN_12770): DNA-binding response regulator [K18349]
MM59RIKEN_24460: hypothetical protein [K08641; EC 3.4.13.22]
vanYG (MM59RIKEN_00770): D-Ala-D-Ala carboxypeptidase VanY [K07260; EC 3.4.17.14]
MM59RIKEN_28990: hypothetical protein [K18346]
vanG (MM59RIKEN_12790): D-alanine--D-alanine ligase [K18856; EC 6.3.2.35]
vanY (MM59RIKEN_12800): D-alanyl-D-alanine carboxypeptidase [K18866; EC 3.4.13.22, 3.4.17.14]
MM59RIKEN_06550: hypothetical protein [K18866; EC 3.4.13.22, 3.4.17.14]
MM59RIKEN_12810: hypothetical protein [K18348; EC 5.1.1.18, 5.1.1.1]
spo0A (MM59RIKEN_03800): stage 0 sporulation protein A [K07699]
MM59RIKEN_23970: hypothetical protein [K07699]
MM59RIKEN_30530: malate dehydrogenase [K00027; EC 1.1.1.38]
MM59RIKEN_20740: hypothetical protein [K03563]
MM59RIKEN_12990: type I glutamate--ammonia ligase [K01915; EC 6.3.1.2]
glnA (MM59RIKEN_13030): glutamine synthetase [K01915; EC 6.3.1.2]
MM59RIKEN_17850: glutamine synthetase [K01915; EC 6.3.1.2]
atoD (MM59RIKEN_19790): acetyl-CoA--acetoacetyl-CoA transferase subunit alpha [K01034; EC 2.8.3.8, 2.8.3.9]
scoB (MM59RIKEN_19800): succinyl-CoA--3-ketoacid-CoA transferase [K01035; EC 2.8.3.8, 2.8.3.9]
thlA (MM59RIKEN_16880): acetyl-CoA acetyltransferase [K00626; EC 2.3.1.9]
thl (MM59RIKEN_19810): acetyl-CoA acetyltransferase [K00626; EC 2.3.1.9]
MM59RIKEN_22200: acetyl-CoA acetyltransferase [K00626; EC 2.3.1.9]
MM59RIKEN_10500: RNA polymerase sigma-54 factor [K03092]
cheR (MM59RIKEN_20820): chemotaxis protein CheR [K00575; EC 2.1.1.80]
MM59RIKEN_20640: hypothetical protein [K03406]
cheW (MM59RIKEN_20830): chemotaxis protein CheW [K03408]
cheA (MM59RIKEN_20840): chemotaxis protein CheA [K03407; EC 2.7.13.3]
MM59RIKEN_20430: response regulator [K03413]
MM59RIKEN_20670: response regulator [K03413]
cheB (MM59RIKEN_20810): chemotaxis response regulator protein-glutamate methylesterase [K03412; EC 3.1.1.61, 3.5.1.44]
MM59RIKEN_20550: chemotaxis protein CheV [K03415]
MM59RIKEN_16040: hypothetical protein [K11689]
MM59RIKEN_08930: histidine kinase [K07718; EC 2.7.13.3]
MM59RIKEN_08920: hypothetical protein [K07720]
MM59RIKEN_01000: protein-tyrosine-phosphatase [K25307; EC 3.1.3.48]
MM59RIKEN_33450: putative UDP-N-acetylglucosamine 2-epimerase [K01791; EC 5.1.3.14]

## Modules complete in this genome
Vancomycin resistance, D-Ala-D-Ser type (M00652)
